Organism: Brevibacillus parabrevis. Proteins placed by automatic annotation (unreviewed entries).

Sub-pathway: L-alanine and anthranilate from L-kynurenine
Step 1 of 1: kynureninase (EC 3.7.1.3). Genes: kynU (BPA01_30980, A0A4Y3PQ60)
  3-hydroxy-L-kynurenine + H2O = 3-hydroxyanthranilate + L-alanine + H(+) [RHEA:25143]
  L-kynurenine + H2O = anthranilate + L-alanine + H(+) [RHEA:16813]

Pathway: L-kynurenine degradation (amino-acid degradation) in Brevibacillus parabrevis.
